One subsystem of EMBL GEMs Thermodesulfatator indicus DSM 15286, a genome-scale metabolic model of Thermodesulfatator indicus DSM 15286: 5 reactions.
The model file names no subsystems; reactions are grouped by the subsystem or pathway that their identifiers have in BiGG, VMH, KEGG or MetaCyc, so a group may be only a fragment of its pathway.

1. FAO10
   ATP + 9 CoA + 7 FAD + 8 H2O + 8 NAD+ + Octadecenoate (n-C18:1) => 9 Acetyl-CoA + AMP + 7 FADH2 + 8 H+ + 8 NADH + Diphosphate  (cytosol)

2. PLIPA1E160, EC 3.1.1.32
   H2O + Phosphatidylethanolamine (dihexadecanoyl, n-C16:0) => 2-Acyl-sn-glycero-3-phosphoethanolamine (n-C16:0) + H+ + Hexadecanoate (n-C16:0)  (cytosol)

3. Fatty acid oxidation (n-C16:0)
   ATP + 8 CoA + 7 FAD + 7 H2O + Hexadecanoate (n-C16:0) + 7 NAD+ => 8 Acetyl-CoA + AMP + 7 FADH2 + 7 H+ + 7 NADH + Diphosphate  (cytosol)

4. PLIPA1E180, EC 3.1.1.32
   H2O + Phosphatidylethanolamine (dioctadecanoyl, n-C18:0) => 2-Acyl-sn-glycero-3-phosphoethanolamine (n-C18:0) + H+ + Octadecanoate (n-C18:0)  (cytosol)

5. Fatty acid oxidation (octadecanoate)
   ATP + 9 CoA + 8 FAD + 8 H2O + 8 NAD+ + Octadecanoate (n-C18:0) => 9 Acetyl-CoA + AMP + 8 FADH2 + 8 H+ + 8 NADH + Diphosphate  (cytosol)

Subsystem: Fatty Acid Metabolism